MapMan bin: Cell cycle organisation > mitosis and meiosis > sister chromatid separation > cohesin regulator complex > mitotic-specific Kleisin-type component SCC1
Species: Cucumis sativus L.
Database: MapMan bin assignment (PLAZA 5.0)
Identifier: 13.3.4.1.3
Parent bin: Cell cycle organisation > mitosis and meiosis > sister chromatid separation > cohesin regulator complex

Genes assigned to this bin (3):
- CsaV3_6G001130
- CsaV3_4G010560
- CsaV3_2G009440
